# Predicted complex OR51E2-OXCT1-OXCT2
Organism: Homo sapiens
Complex Portal accession: CPX-17529

Components:
- OXCT1 (Succinyl-CoA:3-ketoacid coenzyme A transferase 1, mitochondrial, UniProt P55809)
- OXCT2 (Succinyl-CoA:3-ketoacid coenzyme A transferase 2, mitochondrial, UniProt Q9BYC2)
- OR51E2 (Olfactory receptor 51E2, UniProt Q9H255)

hu.MAP: huMAP3_14868.1
Evidence: machine learning method evidence used in automatic assertion (ECO:0008004)